Organism: Halomonas fontilapidosi. Proteins placed by automatic annotation (unreviewed entries).

Other members. Genes: lspA (FHR95_003041, A0A7W5DMR3)

Pathway: lipoprotein biosynthesis (signal peptide cleavage) (protein modification) in Halomonas fontilapidosi.
